D-Amino acid metabolism - Brevundimonas sp. AJA228-03
KEGG pathway brea00470
Organism: Brevundimonas sp. AJA228-03 (Prokaryotes > Bacteria > Alphaproteobacteria > Brevundimonas)
The steps and any description are KEGG's general ones. This genome's genes are matched to them by orthology.
Class: Metabolism > Metabolism of other amino acids

Reactions:
- D-Ornithine <=> 5-Amino-2-oxopentanoic acid. D-Ornithine + 2-Oxo acid <=> 5-Amino-2-oxopentanoic acid + D-Amino acid (R02459, EC 2.6.1.21). Catalysed by D-alanine transaminase: HZ989_08185.
- D-Arginine <=> 5-Guanidino-2-oxopentanoate. D-Arginine + 2-Oxo acid <=> 5-Guanidino-2-oxopentanoate + D-Amino acid (R02924, EC 2.6.1.21). Catalysed by D-alanine transaminase: HZ989_08185.
- L-Alanine <=> D-Alanine (R00401, EC 5.1.1.1). Catalysed by alanine racemase: alr (HZ989_09145).
- D-Alanine <=> Pyruvate. D-Alanine + 2-Oxoglutarate <=> Pyruvate + D-Glutamate (R01148, EC 2.6.1.21). Catalysed by D-alanine transaminase: HZ989_08185.
- D-Alanine => D-Alanyl-D-alanine. ATP + 2 D-Alanine <=> ADP + Orthophosphate + D-Alanyl-D-alanine (R01150, EC 6.3.2.4). Catalysed by D-alanine-D-alanine ligase: HZ989_12830.
- D-Alanine <=> Pyruvate. D-Amino acid + Pyruvate <=> 2-Oxo acid + D-Alanine (R01344, EC 2.6.1.21). Catalysed by D-alanine transaminase: HZ989_08185.
- L-Aspartate <=> D-Aspartate (R00491, EC 5.1.1.13). Catalysed by aspartate racemase: HZ989_00290.
- D-Glutamine => D-Glutamate. D-Glutamine + H2O <=> D-Glutamate + Ammonia (R01579, EC 3.5.1.2). Catalysed by phosphoribosylformylglycinamidine synthase subunit PurQ / glutaminase: purQ (HZ989_12985).
- D-Glutamate => UDP-N-acetylmuramoyl-L-alanyl-D-glutamate. ATP + UDP-N-acetylmuramoyl-L-alanine + D-Glutamate <=> ADP + Orthophosphate + UDP-N-acetylmuramoyl-L-alanyl-D-glutamate (R02783, EC 6.3.2.9). Catalysed by UDP-N-acetylmuramoylalanine--D-glutamate ligase: murD (HZ989_05900).
- L-Glutamate <=> D-Glutamate (R00260, EC 5.1.1.3). Catalysed by glutamate racemase: HZ989_00835.
- D-Phenylalanine <=> Phenylpyruvate. D-Phenylalanine + 2-Oxoglutarate <=> Phenylpyruvate + D-Glutamate (R01582, EC 2.6.1.21). Catalysed by D-alanine transaminase: HZ989_08185.
- LL-2,6-Diaminoheptanedioate <=> meso-2,6-Diaminoheptanedioate (R02735, EC 5.1.1.7). Catalysed by diaminopimelate epimerase: HZ989_03270.
- meso-2,6-Diaminoheptanedioate => L-Lysine. meso-2,6-Diaminoheptanedioate <=> L-Lysine + CO2 (R00451, EC 4.1.1.20). Catalysed by diaminopimelate decarboxylase: lysA (HZ989_01095).
- D-Lysine => 6-Amino-2-oxohexanoate. D-Lysine + 2-Oxo acid <=> 6-Amino-2-oxohexanoate + D-Amino acid (R02851, EC 2.6.1.21). Catalysed by D-alanine transaminase: HZ989_08185.

Compounds on the reference map, across all species:
Pyruvate; L-Glutamate; 2-Oxoglutarate; Oxaloacetate; Glycine; L-Alanine; L-Lysine; L-Aspartate; L-Arginine; L-Glutamine; L-Serine; L-Methionine; L-Ornithine; L-Phenylalanine; Acetaldehyde; L-Cysteine; D-Alanine; Putrescine; L-Histidine; L-Proline; Phenylpyruvate; L-Threonine; D-Glutamate; D-Aspartate; 5-Aminopentanoate; 2,5-Dioxopentanoate; D-Ornithine; N-Acetyl-L-glutamate; LL-2,6-Diaminoheptanedioate; meso-2,6-Diaminoheptanedioate; UDP-N-acetylmuramoyl-L-alanyl-D-glutamate; D-Lysine; D-Serine; D-Proline; D-Arginine; D-Cysteine; D-Glutamine; D-Threonine; D-Methionine; D-Alanyl-D-alanine; 5-Amino-2-oxopentanoic acid; Hydroxyproline; 4-Methylthio-2-oxobutanoic acid; Bacitracin; Cadaverine; D-Lombricine; 5-Oxo-D-proline; D-Phenylalanine; N-Phospho-D-lombricine; 6-Amino-2-oxohexanoate; 2-Amino-4-oxopentanoic acid; cis-4-Hydroxy-D-proline; 1-Pyrroline-2-carboxylate; 5-Guanidino-2-oxopentanoate; 5-D-Glutamyl-D-glutamyl-peptide; (2R,4S)-2,4-Diaminopentanoate; O-D-Alanyl-poly(ribitol phosphate); 1-Pyrroline-4-hydroxy-2-carboxylate; D-Alanyl-alanyl-poly(glycerolphosphate); (2R,5S)-2,5-Diaminohexanoate; N-Acetyl-D-phenylalanine; 2-Amino-5-oxohexanoate; Linatine; 2-Oxo-4-hydroxy-5-aminovalerate; Pyrrole-2-carboxylate; D-Histidine; Staphylopine; (2S)-2-Amino-4-{[(1R)-1-carboxy-2-(1H-imidazol-4-yl)ethyl]amino}butanoate; N-Acetyl-D-glutamate

Related pathways:
- Glycolysis / Gluconeogenesis; Citrate cycle (TCA cycle); Alanine, aspartate and glutamate metabolism; Glycine, serine and threonine metabolism; Cysteine and methionine metabolism; Lysine biosynthesis; Lysine degradation; Arginine and proline metabolism; Histidine metabolism; Phenylalanine metabolism; Peptidoglycan biosynthesis; Pyruvate metabolism
